One subsystem of EMBL GEMs Ohtaekwangia koreensis DSM 25262, a genome-scale metabolic model of Ohtaekwangia koreensis DSM 25262: 12 reactions and 10 genes.
The model file names no subsystems; reactions are grouped by the subsystem or pathway that their identifiers have in BiGG, VMH, KEGG or MetaCyc, so a group may be only a fragment of its pathway.

1. Alkaline phosphatase  Dihydroneopterin, EC 3.1.3.1
   2-Amino-4-hydroxy-6-(erythro-1,2,3-trihydroxypropyl)dihydropteridine triphosphate + 3 H2O => Dihydroneopterin + 2 H+ + 3 Phosphate  (cytosol)
   Genes: WP_079689118.1

2. Dihydrofolate reductase
   7,8-Dihydrofolate + NADP+ <=> NADPH + Folate  (cytosol)
   Genes: WP_079685568.1

3. Formate-tetrahydrofolate ligase, EC 6.3.4.3
   ATP + Formate + 5,6,7,8-Tetrahydrofolate => 10-Formyltetrahydrofolate + ADP + Phosphate  (cytosol)
   Genes: WP_079688399.1

4. Methenyltetrahydrofolate cyclohydrolase, EC 3.5.4.9
   H2O + 5,10-Methenyltetrahydrofolate <=> 10-Formyltetrahydrofolate + H+  (cytosol)
   Genes: WP_079688399.1

5. Glycolaldehyde dehydrogenase, EC 1.2.1.21
   Glycolaldehyde + H2O + NAD+ => Glycolate + 2 H+ + NADH  (cytosol)
   Genes: WP_079684772.1 or WP_079687768.1

6. 2-amino-4-hydroxy-6-hydroxymethyldihydropteridine diphosphokinase
   ATP + 2 Amino 4 hydroxy 6 hydroxymethyl 7 8 dihydropteridine => AMP + H+ + 2 Amino 4 hydroxy 6 hydroxymethyl 7 8 dihydropteridine diphosphate  (cytosol)
   Genes: WP_079686164.1

7. Dihydropteroate synthase, EC 2.5.1.15
   4-Aminobenzoate + 2 Amino 4 hydroxy 6 hydroxymethyl 7 8 dihydropteridine diphosphate => Dihydropteroate + Diphosphate  (cytosol)
   Genes: WP_079684805.1 or WP_079686164.1

8. Methylenetetrahydrofolate dehydrogenase (NADP), EC 1.5.1.5
   5,10-Methylenetetrahydrofolate + NADP+ <=> 5,10-Methenyltetrahydrofolate + NADPH  (cytosol)
   Genes: WP_079688399.1

9. Tetrahydrofolate aminomethyltransferase, EC 2.1.2.10
   H2O + 5,10-Methenyltetrahydrofolate => 5-Formyltetrahydrofolate + H+  (cytosol)
   Genes: WP_079687685.1

10. Aminomethyltransferase, EC 2.1.2.10
   5-Formyltetrahydrofolate + H+ => H2O + 5,10-Methenyltetrahydrofolate  (cytosol)
   Genes: WP_079688006.1

11. 5 formethyltetrahydrofolate cyclo ligase, EC 6.3.3.2
   5-Formyltetrahydrofolate + ATP => ADP + 5,10-Methenyltetrahydrofolate + Phosphate  (cytosol)
   Genes: WP_079688006.1

12. 5 10 methylenetetrahydrofolatereductase  NADPH, EC 1.5.1.20
   2 H+ + 5,10-Methylenetetrahydrofolate + NADPH => 5-Methyltetrahydrofolate + NADP+  (cytosol)
   Genes: WP_079688765.1

Subsystem: Folate Metabolism